L-cysteine biosynthesis in Kurthia sibirica

Class: Amino-acid biosynthesis. Proteins placed by automatic annotation (unreviewed entries).

Sub-pathway: L-cysteine from L-serine
Step 2 of 2: cysteine synthase (EC 2.5.1.47). Genes: cysK (DEX24_14200, A0A2U3AIF3)
  O-acetyl-L-serine + hydrogen sulfide = L-cysteine + acetate [RHEA:14829]
